A KEGG organism pathway
Organism: Pseudactinotalea sp. HY158 (Prokaryotes > Bacteria > Actinomycetota > Pseudactinotalea)
Genes are placed on KEGG's reference pathway by orthology. The organism may not use every step.

[Genes]
* secD (GCE65_07315): protein translocase subunit SecD [K03072]
* secF (GCE65_07320): protein translocase subunit SecF [K03074]
* secE (GCE65_13775): preprotein translocase subunit SecE [K03073]
* secG (GCE65_06690): preprotein translocase subunit SecG [K03075]
* secY (GCE65_13595): preprotein translocase subunit SecY [K03076]
* GCE65_07310: hypothetical protein [K03210]
* yidC (GCE65_16080): membrane protein insertase YidC [K03217]
* secA (GCE65_04605): preprotein translocase subunit SecA [K03070; EC 7.4.2.8]
* ftsY (GCE65_10660): signal recognition particle-docking protein FtsY [K03110]
* GCE65_10655: signal recognition particle protein [K03106; EC 3.6.5.4]
* tatA (GCE65_07605): twin-arginine translocase TatA/TatE family subunit [K03116]
* tatC (GCE65_07610): twin-arginine translocase subunit TatC [K03118]

Name of this pathway: Bacterial secretion system - Pseudactinotalea sp. HY158
KEGG pathway psei03070
Class: Environmental Information Processing > Membrane transport
